Target: Pja1
Organism: Rattus norvegicus (translated from human by orthology)
Evidence: text mining, prediction, high-throughput screens or automatic expansion of pathway diagrams; not curated as such by hand
Identifier: A0A8I6AEG5

Text-mined or predicted regulation:
1. Transcription factors without a cited paper, each regulates transcription of Pja1: A0A8I5ZMQ8 [ARACNe-GTEx, PAZAR, DoRothEA confidence D]; Egr1, Fos, Gata2, Gata3, Tfap2c [PAZAR, DoRothEA confidence D]; Foxa1 [HOCOMOCO, PAZAR, DoRothEA confidence C]